Pathway: Cyanoamino acid metabolism - Pseudomonas mosselii
KEGG pathway pmol00460
Organism: Pseudomonas mosselii (Prokaryotes > Bacteria > other Gammaproteobacteria > Pseudomonas)
Derived from the reference map by orthology, which does not show that the pathway is active here.
Only part of this genome's gene assignments is listed here.
Class: Metabolism > Metabolism of other amino acids

## Reactions
L-Asparagine => L-Aspartate. L-Asparagine + H2O <=> L-Aspartate + Ammonia (R00485, EC 3.5.1.1). Catalysed by L-asparaginase: CLJ08_15525.
3-Cyano-L-alanine => gamma-Glutamyl-beta-cyanoalanine. 3-Cyano-L-alanine + L-Glutamate <=> gamma-Glutamyl-beta-cyanoalanine + H2O (R03970, EC 2.3.2.2). Catalysed by gamma-glutamyltranspeptidase / glutathione hydrolase: ggt (CLJ08_14340), ggt (CLJ08_16365).
3-Aminopropiononitrile => gamma-Glutamyl-beta-aminopropiononitrile. 3-Aminopropiononitrile + L-Glutamate <=> gamma-Glutamyl-beta-aminopropiononitrile + H2O (R03971, EC 2.3.2.2). Catalysed by gamma-glutamyltranspeptidase / glutathione hydrolase: ggt.
Dhurrin => (S)-4-Hydroxymandelonitrile. Dhurrin + H2O <=> (S)-4-Hydroxymandelonitrile + beta-D-Glucose (R10035, EC 3.2.1.21). Catalysed by beta-glucosidase: CLJ08_07445.
Glycine <=> L-Serine. 5,10-Methylenetetrahydrofolate + Glycine + H2O <=> Tetrahydrofolate + L-Serine (R00945, EC 2.1.2.1). Catalysed by glycine hydroxymethyltransferase: glyA (CLJ08_10980), glyA (CLJ08_16515).
Prunasin => Mandelonitrile. Prunasin + H2O <=> Mandelonitrile + D-Glucose (R02558, EC 3.2.1.21). Catalysed by beta-glucosidase: CLJ08_07445.
Amygdalin => Prunasin. Prunasin + D-Glucose <=> Amygdalin + H2O (R02985, EC 3.2.1.21). Catalysed by beta-glucosidase: CLJ08_07445.
Lotaustralin => (2R)-2-Hydroxy-2-methylbutanenitrile. Lotaustralin + H2O <=> (2R)-2-Hydroxy-2-methylbutanenitrile + beta-D-Glucose (R10039, EC 3.2.1.21). Catalysed by beta-glucosidase: CLJ08_07445.
Linamarin => Acetone cyanohydrin. Linamarin + H2O <=> Acetone cyanohydrin + beta-D-Glucose (R10040, EC 3.2.1.21). Catalysed by beta-glucosidase: CLJ08_07445.
